# Carbohydrate metabolism > galactose metabolism

Organism: Spirodela polyrhiza
Source: MapMan bin assignment (MapMan store resource 545)

Carbohydrate metabolism > galactose metabolism > D-galactokinase (1):
- spipo6g0027800

Identifier: 3.7
Parent bin: Carbohydrate metabolism
Child terms with annotated genes: Carbohydrate metabolism > galactose metabolism > D-galactokinase (1)
